# Terpenoid backbone biosynthesis - Microbacterium lushaniae
KEGG pathway mlz00900
Organism: Microbacterium lushaniae (Prokaryotes > Bacteria > Actinomycetota > Microbacterium)
Genes are placed on KEGG's reference pathway by orthology. The organism may not use every step.
Class: Metabolism > Metabolism of terpenoids and polyketides

Terpenoids, also known as isoprenoids, are a large class of natural products consisting of isoprene (C5) units. There are two biosynthetic pathways, the mevalonate pathway and the non-mevalonate pathway or the MEP/DOXP pathway, for the terpenoid building blocks: isopentenyl diphosphate (IPP) and dimethylallyl diphosphate (DMAPP). The action of prenyltransferases then generates higher-order building blocks: geranyl diphosphate (GPP), farsenyl diphosphate (FPP), and geranylgeranyl diphosphate (GGPP), which are the precursors of monoterpenoids (C10), sesquiterpenoids (C15), and diterpenoids (C20), respectively. Condensation of these building blocks gives rise to the precursors of sterols (C30) and carotenoids (C40). The MEP/DOXP pathway is absent in higher animals and fungi, but in green plants the MEP/DOXP and mevalonate pathways co-exist in separate cellular compartments. The MEP/DOXP pathway, operating in the plastids, is responsible for the formation of essential oil monoterpenes and linalyl acetate, some sesquiterpenes, diterpenes, and carotenoids and phytol. The mevalonate pathway, operating in the cytosol, gives rise to triterpenes, sterols, and most sesquiterpenes.

C5 isoprenoid biosynthesis, non-mevalonate pathway (module M00096, complete in this genome):
1. D-Glyceraldehyde 3-phosphate + Pyruvate <=> 1-Deoxy-D-xylulose 5-phosphate. Pyruvate + D-Glyceraldehyde 3-phosphate <=> 1-Deoxy-D-xylulose 5-phosphate + CO2 (R05636, EC 2.2.1.7). Catalysed by 1-deoxy-D-xylulose-5-phosphate synthase: dxs (F6J85_08720).
2. 1-Deoxy-D-xylulose 5-phosphate => 2-C-Methyl-D-erythritol 4-phosphate. 2-C-Methyl-D-erythritol 4-phosphate + NADP+ <=> 1-Deoxy-D-xylulose 5-phosphate + NADPH + H+ (R05688, EC 1.1.1.267). Catalysed by 1-deoxy-D-xylulose-5-phosphate reductoisomerase: F6J85_05555.
3. 2-C-Methyl-D-erythritol 4-phosphate => 4-(Cytidine 5'-diphospho)-2-C-methyl-D-erythritol. 2-C-Methyl-D-erythritol 4-phosphate + CTP <=> 4-(Cytidine 5'-diphospho)-2-C-methyl-D-erythritol + Diphosphate (R05633, EC 2.7.7.60). Catalysed by 2-C-methyl-D-erythritol 4-phosphate cytidylyltransferase / 2-C-methyl-D-erythritol 2,4-cyclodiphosphate synthase: F6J85_12585.
4. 4-(Cytidine 5'-diphospho)-2-C-methyl-D-erythritol => 2-Phospho-4-(cytidine 5'-diphospho)-2-C-methyl-D-erythritol. 4-(Cytidine 5'-diphospho)-2-C-methyl-D-erythritol + ATP <=> 2-Phospho-4-(cytidine 5'-diphospho)-2-C-methyl-D-erythritol + ADP (R05634, EC 2.7.1.148). Catalysed by 4-diphosphocytidyl-2-C-methyl-D-erythritol kinase: F6J85_11665.
5. 2-Phospho-4-(cytidine 5'-diphospho)-2-C-methyl-D-erythritol => 2-C-Methyl-D-erythritol 2,4-cyclodiphosphate. 2-Phospho-4-(cytidine 5'-diphospho)-2-C-methyl-D-erythritol <=> 2-C-Methyl-D-erythritol 2,4-cyclodiphosphate + CMP (R05637, EC 4.6.1.12). Catalysed by 2-C-methyl-D-erythritol 4-phosphate cytidylyltransferase / 2-C-methyl-D-erythritol 2,4-cyclodiphosphate synthase: F6J85_12585.
6. 2-C-Methyl-D-erythritol 2,4-cyclodiphosphate => 1-Hydroxy-2-methyl-2-butenyl 4-diphosphate. 2-C-Methyl-D-erythritol 2,4-cyclodiphosphate + 2 Reduced ferredoxin <=> 1-Hydroxy-2-methyl-2-butenyl 4-diphosphate + H2O + 2 Oxidized ferredoxin (R08689, EC 1.17.7.1). Catalysed by (E)-4-hydroxy-3-methylbut-2-enyl-diphosphate synthase: ispG (F6J85_05590). Alternatively: 1-Hydroxy-2-methyl-2-butenyl 4-diphosphate + H2O + Oxidized flavodoxin <=> 2-C-Methyl-D-erythritol 2,4-cyclodiphosphate + Reduced flavodoxin (R10859, EC 1.17.7.3). Catalysed by (E)-4-hydroxy-3-methylbut-2-enyl-diphosphate synthase: ispG.
7. 1-Hydroxy-2-methyl-2-butenyl 4-diphosphate => Isopentenyl diphosphate. 1-Hydroxy-2-methyl-2-butenyl 4-diphosphate + 2 Reduced ferredoxin + 2 H+ <=> Isopentenyl diphosphate + 2 Oxidized ferredoxin + H2O (R05884, EC 1.17.7.4). Catalysed by 4-hydroxy-3-methylbut-2-en-1-yl diphosphate reductase: F6J85_11360.
8. Isopentenyl diphosphate <=> Dimethylallyl diphosphate (R01123, EC 5.3.3.2). Catalysed by isopentenyl-diphosphate Delta-isomerase: F6J85_10810.

C10-C20 isoprenoid biosynthesis, bacteria (module M00364, complete in this genome):
1. Dimethylallyl diphosphate + Isopentenyl diphosphate => Geranyl diphosphate. Dimethylallyl diphosphate + Isopentenyl diphosphate <=> Diphosphate + Geranyl diphosphate (R01658, EC 2.5.1.1). Catalysed by geranylgeranyl diphosphate synthase, type I: F6J85_06680, F6J85_10815.
2. Geranyl diphosphate + Isopentenyl diphosphate => trans,trans-Farnesyl diphosphate. Geranyl diphosphate + Isopentenyl diphosphate <=> Diphosphate + trans,trans-Farnesyl diphosphate (R02003, EC 2.5.1.10). Catalysed by geranylgeranyl diphosphate synthase, type I: F6J85_06680, F6J85_10815.
3. trans,trans-Farnesyl diphosphate + Isopentenyl diphosphate => Geranylgeranyl diphosphate. trans,trans-Farnesyl diphosphate + Isopentenyl diphosphate <=> Diphosphate + Geranylgeranyl diphosphate (R02061, EC 2.5.1.29). Catalysed by geranylgeranyl diphosphate synthase, type I: F6J85_06680, F6J85_10815.

Further reactions:
Acetyl-CoA <=> Acetoacetyl-CoA. 2 Acetyl-CoA <=> CoA + Acetoacetyl-CoA (R00238, EC 2.3.1.9). Catalysed by acetyl-CoA C-acetyltransferase: F6J85_14695, F6J85_15950.
Geranyl diphosphate + Isopentenyl diphosphate => 2-cis,6-trans-Farnesyl diphosphate. Geranyl diphosphate + Isopentenyl diphosphate <=> 2-cis,6-trans-Farnesyl diphosphate + Diphosphate (R08528, EC 2.5.1.68). Catalysed by short-chain Z-isoprenyl diphosphate synthase: F6J85_11405.
1-Hydroxy-2-methyl-2-butenyl 4-diphosphate => Dimethylallyl diphosphate. Dimethylallyl diphosphate + 2 Oxidized ferredoxin + H2O <=> 1-Hydroxy-2-methyl-2-butenyl 4-diphosphate + 2 Reduced ferredoxin + 2 H+ (R08210, EC 1.17.7.4). Catalysed by 4-hydroxy-3-methylbut-2-en-1-yl diphosphate reductase: F6J85_11360.
trans,trans-Farnesyl diphosphate => di-trans,poly-cis-Undecaprenyl diphosphate. trans,trans-Farnesyl diphosphate + 8 Isopentenyl diphosphate <=> di-trans,poly-cis-Undecaprenyl diphosphate + 8 Diphosphate (R06447, EC 2.5.1.31). Catalysed by undecaprenyl diphosphate synthase: F6J85_09135.

Modules complete in this genome:
C10-C20 isoprenoid biosynthesis, bacteria (M00364)
C10-C20 isoprenoid biosynthesis, archaea (M00365)
C5 isoprenoid biosynthesis, non-mevalonate pathway (M00096)
